Thiamine biosynthesis in Paeniclostridium sordellii AM370

Genome GCF_002865995.1 (Clostridia); 6 of 11 orthologous groups present.

- ThiD, Hydroxymethylpyrimidine/phosphomethylpyrimidine kinase (COG0351; EC 2.7.1.49;EC 2.7.4.7): RSJ16_RS05090 (WP_101508335.1, 267 aa)
  4-amino-5-hydroxymethyl-2-methylpyrimidine + ATP = 4-amino-2-methyl-5-(phosphooxymethyl)pyrimidine + ADP + H(+); 4-amino-2-methyl-5-(phosphooxymethyl)pyrimidine + ATP = 4-amino-2-methyl-5-(diphosphooxymethyl)pyrimidine + ADP
- ThiE, Thiamine monophosphate synthase (COG0352; EC 2.5.1.3): RSJ16_RS05110 (WP_101508337.1, 205 aa)
  (1) 2-[(2R,5Z)-2-carboxy-4-methylthiazol-5(2H)-ylidene]ethyl phosphate + 4-amino-2-methyl-5-(diphosphooxymethyl)pyrimidine + 2 H(+) = thiamine phosphate + CO2 + diphosphate. (2) 2-(2-carboxy-4-methylthiazol-5-yl)ethyl phosphate + 4-amino-2-methyl-5-(diphosphooxymethyl)pyrimidine + 2 H(+) = thiamine phosphate + CO2 + diphosphate. (3) 4-methyl-5-(2-phosphooxyethyl)-thiazole + 4-amino-2-methyl-5-(diphosphooxymethyl)pyrimidine + H(+) = thiamine phosphate + diphosphate
- ThiI, Adenylyl- and sulfurtransferase ThiI (COG0301; EC 2.8.1.4): RSJ16_RS15635 (WP_057569634.1, 392 aa)
  [ThiI sulfur-carrier protein]-S-sulfanyl-L-cysteine + a uridine in tRNA + 2 reduced [2Fe-2S]-[ferredoxin] + ATP + H(+) = [ThiI sulfur-carrier protein]-L-cysteine + a 4-thiouridine in tRNA + 2 oxidized [2Fe-2S]-[ferredoxin] + AMP + diphosphate
- ThiH, 2-iminoacetate synthase ThiH (COG1060; EC 4.1.99.19): RSJ16_RS06520 (WP_055329190.1, 458 aa)
  L-tyrosine + S-adenosyl-L-methionine + NADPH = 2-iminoacetate + 4-methylphenol + 5'-deoxyadenosine + L-methionine + NADP(+)
- ThiM, Hydroxyethylthiazole kinase (COG2145; EC 2.7.1.50): RSJ16_RS05095 (WP_057550113.1, 261 aa)
  5-(2-hydroxyethyl)-4-methylthiazole + ATP = 4-methyl-5-(2-phosphooxyethyl)-thiazole + ADP + H(+)
- ThiN, Thiamine pyrophosphokinase (COG1564; EC 2.7.6.2): RSJ16_RS14700 (WP_057545443.1, 216 aa)
  thiamine + ATP = thiamine diphosphate + AMP + H(+)
Not found in this genome: ThiC (COG0422), ThiS (COG2104), ThiG (COG2022), ThiL (COG0611), ThiR (COG1992)
